Cell Envelope Biosynthesis in Fictibacillus gelatini DSM 15865
Subsystem of EMBL GEMs Fictibacillus gelatini DSM 15865, a genome-scale metabolic model of Fictibacillus gelatini DSM 15865. It holds 114 reactions and 45 genes.
The model file names no subsystems; reactions are grouped by the subsystem or pathway that their identifiers have in BiGG, VMH, KEGG or MetaCyc, so a group may be only a fragment of its pathway.

reaction | equation | compartment | EC | gene rule | PMID
3-oxoacyl-[acyl-carrier-protein] reductase (n-C4:0) | Acetoacetyl-ACP + H+ + Nicotinamide adenine dinucleotide phosphate - reduced <=> (3R)-3-Hydroxyacyl-[acyl-carrier protein] + Nicotinamide adenine dinucleotide phosphate | cytosol | 1.1.1.100 | WP_026677479.1 or WP_026679249.1 or WP_035351669.1 | -
3-hydroxyacyl-[acyl-carrier-protein] dehydratase (n-C4:0) | (3R)-3-Hydroxyacyl-[acyl-carrier protein] => But-2-enoyl-[acyl-carrier protein] + H2O | cytosol | 4.2.1.58 | - | -
Enoyl-[acyl-carrier-protein] reductase (NADH) (n-C4:0) | But-2-enoyl-[acyl-carrier protein] + H+ + Nicotinamide adenine dinucleotide - reduced => Butyryl-ACP (n-C4:0ACP) + Nicotinamide adenine dinucleotide | cytosol | 2.3.1.- | WP_081412536.1 | -
3-oxoacyl-[acyl-carrier-protein] synthase (n-C6:0) | Butyryl-ACP (n-C4:0ACP) + H+ + Malonyl-[acyl-carrier protein] => 3-Oxohexanoyl-[acyl-carrier protein] + Acyl carrier protein + CO2 | cytosol | 2.3.1.86 | WP_026677504.1 | -
3-oxoacyl-[acyl-carrier-protein] reductase (n-C6:0) | 3-Oxohexanoyl-[acyl-carrier protein] + H+ + Nicotinamide adenine dinucleotide phosphate - reduced <=> (R)-3-Hydroxyhexanoyl-[acyl-carrier protein] + Nicotinamide adenine dinucleotide phosphate | cytosol | 2.3.1.86 | WP_026677479.1 or WP_026679249.1 or WP_035351669.1 | -
3-hydroxyacyl-[acyl-carrier-protein] dehydratase (n-C6:0) | (R)-3-Hydroxyhexanoyl-[acyl-carrier protein] => H2O + Trans-Hex-2-enoyl-[acyl-carrier protein] | cytosol | 4.2.1.59 | - | -
Enoyl-[acyl-carrier-protein] reductase (NADH) (n-C6:0) | H+ + Nicotinamide adenine dinucleotide - reduced + Trans-Hex-2-enoyl-[acyl-carrier protein] => Hexanoyl-ACP (n-C6:0ACP) + Nicotinamide adenine dinucleotide | cytosol | 2.3.1.- | WP_081412536.1 | -
3-oxoacyl-[acyl-carrier-protein] synthase (n-C8:0) | H+ + Hexanoyl-ACP (n-C6:0ACP) + Malonyl-[acyl-carrier protein] => 3-Oxooctanoyl-[acyl-carrier protein] + Acyl carrier protein + CO2 | cytosol | 2.3.1.86 | WP_026677504.1 | -
3-oxoacyl-[acyl-carrier-protein] reductase (n-C8:0) | 3-Oxooctanoyl-[acyl-carrier protein] + H+ + Nicotinamide adenine dinucleotide phosphate - reduced <=> (R)-3-Hydroxyoctanoyl-[acyl-carrier protein] + Nicotinamide adenine dinucleotide phosphate | cytosol | 2.3.1.86 | WP_026677479.1 or WP_026679249.1 or WP_035351669.1 | -
3-hydroxyacyl-[acyl-carrier-protein] dehydratase (n-C8:0) | (R)-3-Hydroxyoctanoyl-[acyl-carrier protein] => H2O + Trans-Oct-2-enoyl-[acyl-carrier protein] | cytosol | 4.2.1.59 | - | -
Enoyl-[acyl-carrier-protein] reductase (NADH) (n-C8:0) | H+ + Nicotinamide adenine dinucleotide - reduced + Trans-Oct-2-enoyl-[acyl-carrier protein] => Nicotinamide adenine dinucleotide + Octanoyl-ACP (n-C8:0ACP) | cytosol | 2.3.1.- | WP_081412536.1 | -
3-oxoacyl-[acyl-carrier-protein] synthase (n-C10:0) | H+ + Malonyl-[acyl-carrier protein] + Octanoyl-ACP (n-C8:0ACP) => 3-Oxodecanoyl-[acyl-carrier protein] + Acyl carrier protein + CO2 | cytosol | 2.3.1.86 | WP_026677504.1 | -
3-oxoacyl-[acyl-carrier-protein] reductase (n-C10:0) | 3-Oxodecanoyl-[acyl-carrier protein] + H+ + Nicotinamide adenine dinucleotide phosphate - reduced <=> (R)-3-Hydroxydecanoyl-[acyl-carrier protein] + Nicotinamide adenine dinucleotide phosphate | cytosol | 2.3.1.86 | WP_026677479.1 or WP_026679249.1 or WP_035351669.1 | -
3-hydroxyacyl-[acyl-carrier-protein] dehydratase (n-C10:0) | (R)-3-Hydroxydecanoyl-[acyl-carrier protein] => H2O + Trans-Dec-2-enoyl-[acyl-carrier protein] | cytosol | 4.2.1.59 | - | -
Enoyl-[acyl-carrier-protein] reductase (NADH) (n-C10:0) | H+ + Nicotinamide adenine dinucleotide - reduced + Trans-Dec-2-enoyl-[acyl-carrier protein] => Decanoyl-ACP (n-C10:0ACP) + Nicotinamide adenine dinucleotide | cytosol | 2.3.1.- | WP_081412536.1 | -
3-oxoacyl-[acyl-carrier-protein] synthase (n-C12:0) | Decanoyl-ACP (n-C10:0ACP) + H+ + Malonyl-[acyl-carrier protein] => 3-Oxododecanoyl-[acyl-carrier protein] + Acyl carrier protein + CO2 | cytosol | 2.3.1.86 | WP_026677504.1 | -
3-oxoacyl-[acyl-carrier-protein] reductase (n-C12:0) | 3-Oxododecanoyl-[acyl-carrier protein] + H+ + Nicotinamide adenine dinucleotide phosphate - reduced <=> (R)-3-Hydroxydodecanoyl-[acyl-carrier protein] + Nicotinamide adenine dinucleotide phosphate | cytosol | 2.3.1.86 | WP_026677479.1 or WP_026679249.1 or WP_035351669.1 | -
3-hydroxyacyl-[acyl-carrier-protein] dehydratase (n-C12:0) | (R)-3-Hydroxydodecanoyl-[acyl-carrier protein] => H2O + Trans-Dodec-2-enoyl-[acyl-carrier protein] | cytosol | 4.2.1.59 | - | -
Enoyl-[acyl-carrier-protein] reductase (NADH) (n-C12:0) | H+ + Nicotinamide adenine dinucleotide - reduced + Trans-Dodec-2-enoyl-[acyl-carrier protein] => Dodecanoyl-ACP (n-C12:0ACP) + Nicotinamide adenine dinucleotide | cytosol | 2.3.1.- | WP_081412536.1 | -
3-oxoacyl-[acyl-carrier-protein] synthase (n-C14:0) | Dodecanoyl-ACP (n-C12:0ACP) + H+ + Malonyl-[acyl-carrier protein] => 3-Oxotetradecanoyl-[acyl-carrier protein] + Acyl carrier protein + CO2 | cytosol | 2.3.1.86 | WP_026677504.1 | -
3-oxoacyl-[acyl-carrier-protein] reductase (n-C14:0) | 3-Oxotetradecanoyl-[acyl-carrier protein] + H+ + Nicotinamide adenine dinucleotide phosphate - reduced <=> (R)-3-Hydroxytetradecanoyl-[acyl-carrier protein] + Nicotinamide adenine dinucleotide phosphate | cytosol | 2.3.1.86 | WP_026677479.1 or WP_026679249.1 or WP_035351669.1 | -
3-hydroxyacyl-[acyl-carrier-protein] dehydratase (n-C14:0) | (R)-3-Hydroxytetradecanoyl-[acyl-carrier protein] => H2O + Trans-Tetradec-2-enoyl-[acyl-carrier protein] | cytosol | 4.2.1.59 | - | -
Enoyl-[acyl-carrier-protein] reductase (NADH) (n-C14:0) | H+ + Nicotinamide adenine dinucleotide - reduced + Trans-Tetradec-2-enoyl-[acyl-carrier protein] => Myristoyl-ACP (n-C14:0ACP) + Nicotinamide adenine dinucleotide | cytosol | 2.3.1.- | WP_081412536.1 | -
3-oxoacyl-[acyl-carrier-protein] synthase (n-C16:0) | H+ + Malonyl-[acyl-carrier protein] + Myristoyl-ACP (n-C14:0ACP) => 3-Oxohexadecanoyl-[acyl-carrier protein] + Acyl carrier protein + CO2 | cytosol | 2.3.1.86 | WP_026677504.1 | -
3-oxoacyl-[acyl-carrier-protein] reductase (n-C16:0) | 3-Oxohexadecanoyl-[acyl-carrier protein] + H+ + Nicotinamide adenine dinucleotide phosphate - reduced <=> R-3-hydroxypalmitoyl-[acyl-carrier protein] + Nicotinamide adenine dinucleotide phosphate | cytosol | 2.3.1.86 | WP_026677479.1 or WP_026679249.1 or WP_035351669.1 | -
3-hydroxyacyl-[acyl-carrier-protein] dehydratase (n-C16:0) | R-3-hydroxypalmitoyl-[acyl-carrier protein] => H2O + Trans-Hexadec-2-enoyl-[acyl-carrier protein] | cytosol | 4.2.1.59 | - | -
Enoyl-[acyl-carrier-protein] reductase (NADH) (n-C16:0) | H+ + Nicotinamide adenine dinucleotide - reduced + Trans-Hexadec-2-enoyl-[acyl-carrier protein] => Nicotinamide adenine dinucleotide + Palmitoyl-ACP (n-C16:0ACP) | cytosol | 1.3.1.9 | WP_081412536.1 | -
3-oxoacyl-[acyl-carrier-protein] synthase (n-C18:0) | H+ + Malonyl-[acyl-carrier protein] + Palmitoyl-ACP (n-C16:0ACP) => 3-Oxooctadecanoyl-[acyl-carrier protein] + Acyl carrier protein + CO2 | cytosol | 2.3.1.41 | WP_026677504.1 | -
3-oxoacyl-[acyl-carrier-protein] reductase (n-C18:0) | 3-Oxooctadecanoyl-[acyl-carrier protein] + H+ + Nicotinamide adenine dinucleotide phosphate - reduced <=> (R)-3-Hydroxyoctadecanoyl-[acyl-carrier protein] + Nicotinamide adenine dinucleotide phosphate | cytosol | 1.1.1.100 | WP_026677479.1 or WP_026679249.1 or WP_035351669.1 | -
3-hydroxyacyl-[acyl-carrier-protein] dehydratase (n-C18:0) | (R)-3-Hydroxyoctadecanoyl-[acyl-carrier protein] => H2O + Trans-octadec-2-enoyl-[acyl-carrier protein] | cytosol | 4.2.1.61 | - | -
Enoyl-[acyl-carrier-protein] reductase (NADH) (n-C18:0) | H+ + Nicotinamide adenine dinucleotide - reduced + Trans-octadec-2-enoyl-[acyl-carrier protein] => Nicotinamide adenine dinucleotide + Octadecanoyl-ACP (n-C18:0ACP) | cytosol | 1.3.1.9 | WP_081412536.1 | -
Acyl-[acyl-carrier-protein] synthetase (n-C14:0) | Acyl carrier protein + ATP + Tetradecanoate (n-C14:0) => AMP + Myristoyl-ACP (n-C14:0ACP) + Diphosphate | cytosol | 6.2.1.20 | WP_026677477.1 | -
Acyl-[acyl-carrier-protein] synthetase  (n-C16:0) | Acyl carrier protein + ATP + Hexadecanoate (n-C16:0) => AMP + Palmitoyl-ACP (n-C16:0ACP) + Diphosphate | cytosol | 6.2.1.20 | WP_026677477.1 | -
Acyl-[acyl-carrier-protein] synthetase  (n-C16:1) | Acyl carrier protein + ATP + Hexadecenoate (n-C16:1) => AMP + Cis-hexadec-9-enoyl-[acyl-carrier protein] (n-C16:1) + Diphosphate | cytosol | - | WP_026677477.1 | -
3-oxoacyl-[acyl-carrier-protein] synthase (n-C18:1) | H+ + Cis-hexadec-9-enoyl-[acyl-carrier protein] (n-C16:1) + Malonyl-[acyl-carrier protein] => 3-oxo-cis-vacc-11-enoyl-[acyl-carrier protein] + Acyl carrier protein + CO2 | cytosol | 2.3.1.179 | WP_026677504.1 | -
3-oxoacyl-[acyl-carrier-protein] reductase (n-C18:1) | 3-oxo-cis-vacc-11-enoyl-[acyl-carrier protein] + H+ + Nicotinamide adenine dinucleotide phosphate - reduced => (R)-3-hydroxy-cis-vacc-11-enoyl-[acyl-carrier protein] + Nicotinamide adenine dinucleotide phosphate | cytosol | 1.1.1.100 | WP_026677479.1 or WP_026679249.1 or WP_035351669.1 | -
3-hydroxyacyl-[acyl-carrier-protein] dehydratase (n-C18:1) | (R)-3-hydroxy-cis-vacc-11-enoyl-[acyl-carrier protein] => H2O + Trans-3-cis-11-vacceoyl-[acyl-carrier protein] | cytosol | 4.2.1.61 | - | -
Enoyl-[acyl-carrier-protein] reductase (NADH) (n-C18:1) | H+ + Nicotinamide adenine dinucleotide - reduced + Trans-3-cis-11-vacceoyl-[acyl-carrier protein] => Nicotinamide adenine dinucleotide + Cis-octadec-11-enoyl-[acyl-carrier protein] (n-C18:1) | cytosol | 1.3.1.9 | WP_081412536.1 | -
Acyl-[acyl-carrier-protein] synthetase  (n-C18:1) | Acyl carrier protein + ATP + Octadecenoate (n-C18:1) => AMP + Cis-octadec-11-enoyl-[acyl-carrier protein] (n-C18:1) + Diphosphate | cytosol | - | WP_026677477.1 | -
Acyl-[acyl-carrier-protein] synthetase  (n-C18:0) | Acyl carrier protein + ATP + Octadecanoate (n-C18:0) => AMP + Octadecanoyl-ACP (n-C18:0ACP) + Diphosphate | cytosol | 6.2.1.20 | WP_026677477.1 | -
Acyl-[acyl-carrier-protein] synthetase  (n-C12:0) | Acyl carrier protein + ATP + Dodecanoate (n-C12:0) => AMP + Dodecanoyl-ACP (n-C12:0ACP) + Diphosphate | cytosol | 6.2.1. | WP_026677477.1 | -
Acyl-[acyl-carrier-protein] synthetase  (n-C10:0) | Acyl carrier protein + ATP + Decanoate (n-C10:0) => AMP + Decanoyl-ACP (n-C10:0ACP) + Diphosphate | cytosol | 6.2.1.20 | WP_026677477.1 | -
Acyl-[acyl-carrier-protein] synthetase  (n-C8:0) | Acyl carrier protein + ATP + Octanoate (n-C8:0) => AMP + Octanoyl-ACP (n-C8:0ACP) + Diphosphate | cytosol | 6.2.1. | WP_026677477.1 | -
Trans-2-decenoyl-ACP isomerase | Trans-Dec-2-enoyl-[acyl-carrier protein] <=> Cis-dec-3-enoyl-[acyl-carrier protein] (n-C10:1) | cytosol | - | - | -
3-oxoacyl-[acyl-carrier-protein] synthase (n-C12:1) | Cis-dec-3-enoyl-[acyl-carrier protein] (n-C10:1) + H+ + Malonyl-[acyl-carrier protein] => 3-oxo-cis-dodec-5-enoyl-[acyl-carrier protein] + Acyl carrier protein + CO2 | cytosol | 2.3.1.41 | WP_026677504.1 | -
3-oxoacyl-[acyl-carrier-protein] reductase (n-C12:1) | 3-oxo-cis-dodec-5-enoyl-[acyl-carrier protein] + H+ + Nicotinamide adenine dinucleotide phosphate - reduced => (R)-3-hydroxy-cis-dodec-5-enoyl-[acyl-carrier protein] + Nicotinamide adenine dinucleotide phosphate | cytosol | 1.1.1.100 | WP_026677479.1 or WP_026679249.1 or WP_035351669.1 | -
3-hydroxyacyl-[acyl-carrier-protein] dehydratase (n-C12:1) | (R)-3-hydroxy-cis-dodec-5-enoyl-[acyl-carrier protein] => H2O + Trans-3-cis-5-dodecenoyl-[acyl-carrier protein] | cytosol | 4.2.1.61 | - | -
Enoyl-[acyl-carrier-protein] reductase (NADH) (n-C12:1) | H+ + Nicotinamide adenine dinucleotide - reduced + Trans-3-cis-5-dodecenoyl-[acyl-carrier protein] => Cis-dodec-5-enoyl-[acyl-carrier protein] (n-C12:1) + Nicotinamide adenine dinucleotide | cytosol | 1.3.1.9 | WP_081412536.1 | -
3-oxoacyl-[acyl-carrier-protein] synthase (n-C14:1) | Cis-dodec-5-enoyl-[acyl-carrier protein] (n-C12:1) + H+ + Malonyl-[acyl-carrier protein] => 3-oxo-cis-myristol-7-eoyl-[acyl-carrier protein] + Acyl carrier protein + CO2 | cytosol | 2.3.1.41 | WP_026677504.1 | -
3-oxoacyl-[acyl-carrier-protein] reductase (n-C14:1) | 3-oxo-cis-myristol-7-eoyl-[acyl-carrier protein] + H+ + Nicotinamide adenine dinucleotide phosphate - reduced => (R)-3-hydroxy-cis-myristol-7-eoyl-[acyl-carrier protein] + Nicotinamide adenine dinucleotide phosphate | cytosol | 1.1.1.100 | WP_026677479.1 or WP_026679249.1 or WP_035351669.1 | -
3-hydroxyacyl-[acyl-carrier-protein] dehydratase (n-C14:1) | (R)-3-hydroxy-cis-myristol-7-eoyl-[acyl-carrier protein] => H2O + Trans-3-cis-7-myristoleoyl-[acyl-carrier protein] | cytosol | 4.2.1.61 | - | -
Enoyl-[acyl-carrier-protein] reductase (NADH) (n-C14:1) | H+ + Nicotinamide adenine dinucleotide - reduced + Trans-3-cis-7-myristoleoyl-[acyl-carrier protein] => Nicotinamide adenine dinucleotide + Cis-tetradec-7-enoyl-[acyl-carrier protein] (n-C14:1) | cytosol | 1.3.1.9 | WP_081412536.1 | -
3-oxoacyl-[acyl-carrier-protein] synthase (n-C16:1) | H+ + Malonyl-[acyl-carrier protein] + Cis-tetradec-7-enoyl-[acyl-carrier protein] (n-C14:1) => 3-oxo-cis-palm-9-eoyl-[acyl-carrier protein] + Acyl carrier protein + CO2 | cytosol | 2.3.1.41 | WP_026677504.1 | -
3-oxoacyl-[acyl-carrier-protein] reductase (n-C16:1) | 3-oxo-cis-palm-9-eoyl-[acyl-carrier protein] + H+ + Nicotinamide adenine dinucleotide phosphate - reduced => (R)-3-hydroxy-cis-palm-9-eoyl-[acyl-carrier protein] + Nicotinamide adenine dinucleotide phosphate | cytosol | 1.1.1.100 | WP_026677479.1 or WP_026679249.1 or WP_035351669.1 | -
3-hydroxyacyl-[acyl-carrier-protein] dehydratase (n-C16:1) | (R)-3-hydroxy-cis-palm-9-eoyl-[acyl-carrier protein] => H2O + Trans-3-cis-9-palmitoleoyl-[acyl-carrier protein] | cytosol | 4.2.1.61 | - | -
Enoyl-[acyl-carrier-protein] reductase (NADH) (n-C16:1) | H+ + Nicotinamide adenine dinucleotide - reduced + Trans-3-cis-9-palmitoleoyl-[acyl-carrier protein] => Cis-hexadec-9-enoyl-[acyl-carrier protein] (n-C16:1) + Nicotinamide adenine dinucleotide | cytosol | 1.3.1.9 | WP_081412536.1 | -
D-alanine-D-alanine ligase (reversible) | 2 D-Alanine + ATP <=> ADP + D-Alanyl-D-alanine + H+ + Phosphate | cytosol | 6.3.2.4 | WP_026676926.1 | -
UDP-N-acetylmuramoyl-L-alanyl-D-glutamyl-meso-2,6-diaminopimeloyl-D-alanyl-D-alanine synthetase | D-Alanyl-D-alanine + ATP + UDP-N-acetylmuramoyl-L-alanyl-D-gamma-glutamyl-meso-2,6-diaminopimelate => ADP + H+ + Phosphate + UDP-N-acetylmuramoyl-L-alanyl-D-glutamyl-meso-2,6-diaminopimeloyl-D-alanyl-D-alanine | cytosol | 6.3.2.10 | WP_026675967.1 | -
Phospho-N-acetylmuramoyl-pentapeptide-transferase (meso-2,6-diaminopimelate) | Undecaprenyl phosphate + UDP-N-acetylmuramoyl-L-alanyl-D-glutamyl-meso-2,6-diaminopimeloyl-D-alanyl-D-alanine => Undecaprenyl-diphospho-N-acetylmuramoyl-L-alanyl-D-glutamyl-meso-2,6-diaminopimeloyl-D-alanyl-D-alanine + UMP | cytosol | 2.7.8.13 | WP_026675966.1 | -
UDP-N-acetylglucosamine-N-acetylmuramyl-(pentapeptide)pyrophosphoryl-undecaprenol N-acetylglucosamine transferase | UDP-N-acetyl-D-glucosamine + Undecaprenyl-diphospho-N-acetylmuramoyl-L-alanyl-D-glutamyl-meso-2,6-diaminopimeloyl-D-alanyl-D-alanine => H+ + Undecaprenyl-diphospho-N-acetylmuramoyl-(N-acetylglucosamine)-L-ala-D-glu-meso-2,6-diaminopimeloyl-D-ala-D-ala + UDP | cytosol | 2.4.1.227 | WP_026675963.1 or WP_026677808.1 | -
PBP substrate translocator | Undecaprenyl-diphospho-N-acetylmuramoyl-(N-acetylglucosamine)-L-ala-D-glu-meso-2,6-diaminopimeloyl-D-ala-D-ala [cytosol] <=> Undecaprenyl-diphospho-N-acetylmuramoyl-(N-acetylglucosamine)-L-ala-D-glu-meso-2,6-diaminopimeloyl-D-ala-D-ala [extracellular space] | several | - | WP_081412531.1 | -
Murein polymerizing transglycosylase 2 (three linked units) | Two linked disacharide pentapeptide murein units (uncrosslinked, middle of chain) + Undecaprenyl-diphospho-N-acetylmuramoyl-(N-acetylglucosamine)-L-ala-D-glu-meso-2,6-diaminopimeloyl-D-ala-D-ala => H+ + Three linked disacharide pentapeptide murein units (uncrosslinked, middle of chain) + Undecaprenyl diphosphate | extracellular space | - | WP_051291184.1 | -
Murein crosslinking transpeptidase 1A:(A2pm->D-ala) (periplasm) | Three linked disacharide pentapeptide murein units (uncrosslinked, middle of chain) => 2 D-Alanine + Three disacharide linked murein units (pentapeptide crosslinked tetrapeptide (A2pm->D-ala) tetrapeptide corsslinked tetrapeptide (A2pm->D-ala)) (middle of chain) | extracellular space | - | WP_051291184.1 | -
Murein D,D-carboxypeptidase (murein5px4px4p) (periplasm) | H2O + Three disacharide linked murein units (pentapeptide crosslinked tetrapeptide (A2pm->D-ala) tetrapeptide corsslinked tetrapeptide (A2pm->D-ala)) (middle of chain) => D-Alanine + Three disacharide linked murein units (tetrapeptide crosslinked tetrapeptide (A2pm->D-ala) & tetrapeptide corsslinked tetrapeptide (A2pm->D-ala)) (middle of chain) | extracellular space | 3.4.16.4 | WP_026676892.1 | -
Undecaprenyl-diphosphatase (periplasm) | H2O + Undecaprenyl diphosphate => H+ + Phosphate + Undecaprenyl phosphate | extracellular space | - | WP_026677079.1 | -
Murein polymerizing transglycosylase | 2 Undecaprenyl-diphospho-N-acetylmuramoyl-(N-acetylglucosamine)-L-ala-D-glu-meso-2,6-diaminopimeloyl-D-ala-D-ala => 2 H+ + Two linked disacharide pentapeptide murein units (uncrosslinked, middle of chain) + 2 Undecaprenyl diphosphate | extracellular space | - | WP_051291184.1 | -
Murein crosslinking transpeptidase 1A:(A2pm->D-ala) (periplasm) | Two linked disacharide pentapeptide murein units (uncrosslinked, middle of chain) => D-Alanine + Two disacharide linked murein units, pentapeptide crosslinked tetrapeptide (A2pm->D-ala) (middle of chain) | extracellular space | - | WP_051291184.1 | -
Murein D,D-carboxypeptidase (murein5px4p) (periplasm) | H2O + Two disacharide linked murein units, pentapeptide crosslinked tetrapeptide (A2pm->D-ala) (middle of chain) => D-Alanine + Two disacharide linked murein units, tetrapeptide corsslinked tetrapeptide (A2pm->D-ala) (middle of chain) | extracellular space | 3.4.16.4 | WP_026676892.1 | -
Murein crosslinking transpeptidase 1B:(A2pm->A2pm) (periplasm) | Two linked disacharide pentapeptide murein units (uncrosslinked, middle of chain) => D-Alanyl-D-alanine + Two disacharide linked murein units, pentapeptide corsslinked tripeptide (A2pm->A2pm) (middle of chain) | extracellular space | - | WP_051291184.1 | -
Murein D,D-carboxypeptidase (murein5p5p) (periplasm) | H2O + Two linked disacharide pentapeptide murein units (uncrosslinked, middle of chain) => D-Alanine + Two linked disacharide pentapeptide and tetrapeptide murein units (uncrosslinked, middle of chain) | extracellular space | 3.4.16.4 | WP_026676892.1 | -
Murein D,D-carboxypeptidase (murein5p4p) (periplasm) | H2O + Two linked disacharide pentapeptide and tetrapeptide murein units (uncrosslinked, middle of chain) => D-Alanine + Two linked disacharide tetrapeptide murein units (uncrosslinked, middle of chain) | extracellular space | 3.4.16.4 | WP_026676892.1 | -
Ethanolamine ammonia-lyase | Ethanolamine => Acetaldehyde + Ammonium | cytosol | 4.3.1.7 | WP_026678000.1 and WP_026678001.1 | -
Fatty-acid-CoA ligase (decanoate transport via vectoral Co-A coupling) | ATP [cytosol] + Coenzyme A [cytosol] + Decanoate (n-C10:0) [periplasm] + H+ [periplasm] => AMP [cytosol] + Decanoyl-CoA (n-C10:0CoA) [cytosol] + H+ [cytosol] + Diphosphate [cytosol] | several | - | WP_026676284.1 or WP_026676334.1 | -
Fatty-acid-CoA thioesterase (decanoate) | Decanoyl-CoA (n-C10:0CoA) + H2O => Coenzyme A + Decanoate (n-C10:0) + H+ | cytosol | 3.1.2.2 | - | -
Fatty-acid-CoA ligase (dodecanoate transport via vectoral Co-A coupling) | ATP [cytosol] + Coenzyme A [cytosol] + Dodecanoate (n-C12:0) [periplasm] + H+ [periplasm] => AMP [cytosol] + Dodecanoyl-CoA (n-C12:0CoA) [cytosol] + H+ [cytosol] + Diphosphate [cytosol] | several | - | WP_026676284.1 or WP_026676334.1 | -
Fatty-acid-CoA ligase (tetradecanoate transport via vectoral Co-A coupling) | ATP [cytosol] + Coenzyme A [cytosol] + H+ [periplasm] + Tetradecanoate (n-C14:0) [periplasm] => AMP [cytosol] + H+ [cytosol] + Diphosphate [cytosol] + Tetradecanoyl-CoA (n-C14:0CoA) [cytosol] | several | - | WP_026676284.1 or WP_026676334.1 | -
Fatty-acid-CoA thioesterase (tetradecanoate) | H2O + Tetradecanoyl-CoA (n-C14:0CoA) => Coenzyme A + H+ + Tetradecanoate (n-C14:0) | cytosol | 3.1.2.2 | WP_026676203.1 | -
Fatty-acid-CoA ligase (tetradecenoate transport via vectoral Co-A coupling) | ATP [cytosol] + Coenzyme A [cytosol] + H+ [periplasm] + Tetradecenoate (n-C14:1) [periplasm] => AMP [cytosol] + H+ [cytosol] + Diphosphate [cytosol] + Tetradecenoyl-CoA (n-C14:1CoA) [cytosol] | several | - | WP_026676284.1 or WP_026676334.1 | -
Fatty-acid-CoA thioesterase (tetradecenoate) | H2O + Tetradecenoyl-CoA (n-C14:1CoA) => Coenzyme A + H+ + Tetradecenoate (n-C14:1) | cytosol | - | - | -
Fatty-acid-CoA ligase (hexadecanoate transport via vectoral Co-A coupling) | ATP [cytosol] + Coenzyme A [cytosol] + H+ [periplasm] + Hexadecanoate (n-C16:0) [periplasm] => AMP [cytosol] + H+ [cytosol] + Palmitoyl-CoA (n-C16:0CoA) [cytosol] + Diphosphate [cytosol] | several | - | WP_026676284.1 or WP_026676334.1 | -
Fatty-acid-CoA thioesterase (hexadecanoate) | H2O + Palmitoyl-CoA (n-C16:0CoA) => Coenzyme A + H+ + Hexadecanoate (n-C16:0) | cytosol | 3.1.2.22 | WP_026676203.1 | -
Fatty-acid-CoA ligase (hexadecenoate transport via vectoral Co-A coupling) | ATP [cytosol] + Coenzyme A [cytosol] + H+ [periplasm] + Hexadecenoate (n-C16:1) [periplasm] => AMP [cytosol] + H+ [cytosol] + Hexadecenoyl-CoA (n-C16:1CoA) [cytosol] + Diphosphate [cytosol] | several | - | WP_026676284.1 or WP_026676334.1 | -
Fatty-acid-CoA thioesterase (hexadecenoate) | H2O + Hexadecenoyl-CoA (n-C16:1CoA) => Coenzyme A + H+ + Hexadecenoate (n-C16:1) | cytosol | - | WP_026676203.1 | -
Fatty-acid-CoA ligase (octadecanoate transport via vectoral Co-A coupling) | ATP [cytosol] + Coenzyme A [cytosol] + H+ [periplasm] + Octadecanoate (n-C18:0) [periplasm] => AMP [cytosol] + H+ [cytosol] + Diphosphate [cytosol] + Stearoyl-CoA (n-C18:0CoA) [cytosol] | several | - | WP_026676284.1 or WP_026676334.1 | -
Fatty-acid-CoA ligase (octadecenoate transport via vectoral Co-A coupling) | ATP [cytosol] + Coenzyme A [cytosol] + H+ [periplasm] + Octadecenoate (n-C18:1) [periplasm] => AMP [cytosol] + H+ [cytosol] + Octadecenoyl-CoA (n-C18:1CoA) [cytosol] + Diphosphate [cytosol] | several | - | WP_026676284.1 or WP_026676334.1 | -
Fatty-acid-CoA ligase (hexanoate transport via vectoral Co-A coupling) | ATP [cytosol] + Coenzyme A [cytosol] + H+ [periplasm] + Hexanoate (n-C6:0) [periplasm] => AMP [cytosol] + H+ [cytosol] + Hexanoyl-CoA (n-C6:0CoA) [cytosol] + Diphosphate [cytosol] | several | - | WP_026676284.1 or WP_026676334.1 | -
Fatty-acid-CoA ligase (octanoate transport via vectoral Co-A coupling) | ATP [cytosol] + Coenzyme A [cytosol] + H+ [periplasm] + Octanoate (n-C8:0) [periplasm] => AMP [cytosol] + H+ [cytosol] + Octanoyl-CoA (n-C8:0CoA) [cytosol] + Diphosphate [cytosol] | several | - | WP_026676284.1 or WP_026676334.1 | -
Fatty-acid-CoA thioesterase (octanoate) | H2O + Octanoyl-CoA (n-C8:0CoA) => Coenzyme A + H+ + Octanoate (n-C8:0) | cytosol | - | - | -
Glucosamine-1-phosphate N-acetyltransferase | Acetyl-CoA + D-Glucosamine 1-phosphate => N-Acetyl-D-glucosamine 1-phosphate + Coenzyme A + H+ | cytosol | 2.3.1.157 | WP_026677365.1 or WP_026678116.1 | -
UDP-N-acetylglucosamine diphosphorylase | N-Acetyl-D-glucosamine 1-phosphate + H+ + UTP => Diphosphate + UDP-N-acetyl-D-glucosamine | cytosol | 2.7.7.23 | WP_026677365.1 or WP_026678116.1 | -
UDP-N-acetylglucosamine 1-carboxyvinyltransferase | Phosphoenolpyruvate + UDP-N-acetyl-D-glucosamine => Phosphate + UDP-N-acetyl-3-O-(1-carboxyvinyl)-D-glucosamine | cytosol | 2.5.1.7 | WP_026677252.1 or WP_026677322.1 | -
UDP-N-acetylenolpyruvoylglucosamine reductase | H+ + Nicotinamide adenine dinucleotide phosphate - reduced + UDP-N-acetyl-3-O-(1-carboxyvinyl)-D-glucosamine => Nicotinamide adenine dinucleotide phosphate + UDP-N-acetylmuramate | cytosol | 1.3.1.98 | WP_026675962.1 | -
UDP-N-acetylmuramoyl-L-alanine synthetase | L-Alanine + ATP + UDP-N-acetylmuramate => ADP + H+ + Phosphate + UDP-N-acetylmuramoyl-L-alanine | cytosol | 6.3.2.8 | WP_026676617.1 | -
UDP-N-acetylmuramoyl-L-alanyl-D-glutamate synthetase | ATP + D-Glutamate + UDP-N-acetylmuramoyl-L-alanine => ADP + H+ + Phosphate + UDP-N-acetylmuramoyl-L-alanyl-D-glutamate | cytosol | 6.3.2.9 | WP_035349726.1 | -
UDP-N-acetylmuramoyl-L-alanyl-D-glutamyl-meso-2,6-diaminopimelate synthetase | Meso-2,6-Diaminoheptanedioate + ATP + UDP-N-acetylmuramoyl-L-alanyl-D-glutamate => ADP + H+ + Phosphate + UDP-N-acetylmuramoyl-L-alanyl-D-gamma-glutamyl-meso-2,6-diaminopimelate | cytosol | 6.3.2.13 | WP_026675968.1 | -
Alpha-D-glucose cytidylyltransferase | CTP + D-Glucose 1-phosphate + H+ <=> Diphosphate + CDP-glucose | cytosol | 2.7.7.33 | WP_026676068.1 | -
CDP glucose 4 6 dehydratase | CDP-glucose => H2O + CDP-4-dehydro-6-deoxy-D-glucose | cytosol | 4.2.1.45 | - | -
CDP 4 dehydro 6 deoxyglucose reductase | H+ + Nicotinamide adenine dinucleotide - reduced + CDP-4-dehydro-6-deoxy-D-glucose => H2O + Nicotinamide adenine dinucleotide + CDP-4-dehydro-3-6-dideoxy-D-glucose | cytosol | - | - | -
CDP abequose synthase | H+ + Nicotinamide adenine dinucleotide - reduced + CDP-4-dehydro-3-6-dideoxy-D-glucose => Nicotinamide adenine dinucleotide + CDP-abequose | cytosol | - | - | -
Glucose-1-phosphate thymidylyltransferase | DTTP + D-Glucose 1-phosphate + H+ => DTDPglucose + Diphosphate | cytosol | 2.7.7.24 | WP_026676068.1 or WP_026679372.1 | -
DTDPglucose 4,6-dehydratase | DTDPglucose => DTDP-4-dehydro-6-deoxy-D-glucose + H2O | cytosol | 4.2.1.46 | WP_026676069.1 or WP_026679369.1 | -
DTDP-4-dehydrorhamnose 3,5-epimerase | DTDP-4-dehydro-6-deoxy-D-glucose => DTDP-4-dehydro-6-deoxy-L-mannose | cytosol | 5.1.3.13 | WP_026679371.1 | -
DTDP-4-dehydrorhamnose reductase | DTDP-4-dehydro-6-deoxy-L-mannose + H+ + Nicotinamide adenine dinucleotide phosphate - reduced => DTDP-L-rhamnose + Nicotinamide adenine dinucleotide phosphate | cytosol | 1.1.1.133 | WP_026679370.1 | -
UTP-glucose-1-phosphate uridylyltransferase (irreversible) | D-Glucose 1-phosphate + H+ + UTP => Diphosphate + UDPglucose | cytosol | 2.7.7.9 | WP_026679382.1 | -
UDPglucose 6-dehydrogenase | H2O + 2 Nicotinamide adenine dinucleotide + UDPglucose => 3 H+ + 2 Nicotinamide adenine dinucleotide - reduced + UDP-D-glucuronate | cytosol | 1.1.1.22 | WP_026678827.1 or WP_026679368.1 or WP_081412790.1 | -
Glutamine-fructose-6-phosphate transaminase | D-Fructose 6-phosphate + L-Glutamine => D-Glucosamine 6-phosphate + L-Glutamate | cytosol | 2.6.1.16 | WP_026678237.1 or WP_026678624.1 | -
Phosphoglucosamine mutase | D-Glucosamine 1-phosphate <=> D-Glucosamine 6-phosphate | cytosol | 5.4.2.10 | WP_026678236.1 | -
Glutamate racemase | D-Glutamate <=> L-Glutamate | cytosol | 5.1.1.3 | WP_026676495.1 | -
Murein D,D-carboxypeptidase (murein5p3p) (periplasm) | H2O + Two linked disacharide pentapeptide and tripeptide murein units (uncrosslinked, middle of chain) => D-Alanine + Two linked disacharide tetrapeptide and tripeptide murein units (uncrosslinked, middle of chain) | extracellular space | 3.4.16.4 | WP_026676892.1 | -
Myo-inositol 1-phosphatase | H2O + 1D-myo-Inositol 1-phosphate => Myo-Inositol + Phosphate | cytosol | 3.1.3.25 | WP_035349732.1 | -
O-antigen Acetyl-Transferase | Acetyl-CoA + Undecaprenyl diphosphate galactose-rhamnose-mannose-abequose => Coenzyme A + Undecaprenyl diphosphate galactose-rhamnose-mannose-abequose-acetyl | cytosol | - | - | -
Undecaprenyl-diphosphatase | H2O + Undecaprenyl diphosphate => H+ + Phosphate + Undecaprenyl phosphate | cytosol | - | WP_026677079.1 or WP_026677608.1 | -
GDP-mannose phyrophosphatase | GDP-D-mannose + H2O => GMP + 2 H+ + D-Mannose 1-phosphate | cytosol | 3.6.1.21 | - | -
Mannose-1-phosphate guanylyltransferase (GDP) | GDP + H+ + D-Mannose 1-phosphate => GDP-D-mannose + Phosphate | cytosol | 2.7.7.22 | WP_026679373.1 | -

Genes: WP_026677479.1, WP_026679249.1, WP_035351669.1, WP_026677504.1, WP_026677477.1, WP_026676926.1, WP_081412536.1, WP_026678000.1, WP_026678001.1, WP_026676203.1, WP_026676284.1, WP_026676334.1, WP_026677365.1, WP_026678116.1, WP_026676068.1, WP_026679372.1, WP_026679382.1, WP_026678237.1, WP_026678624.1, WP_026676495.1, WP_026679373.1, WP_051291184.1, WP_026676892.1, WP_035349732.1, WP_026675966.1, WP_026678236.1, WP_026679371.1, WP_026679370.1, WP_026676069.1, WP_026679369.1, WP_026675968.1, WP_081412531.1, WP_026677252.1, WP_026677322.1, WP_026675963.1, WP_026677808.1, WP_035349726.1, WP_026676617.1, WP_026675962.1, WP_026677079.1, WP_026677608.1, WP_026678827.1, WP_026679368.1, WP_081412790.1, WP_026675967.1